# Coenzyme metabolism > chlorophyll metabolism > chlorophyll biosynthesis > chlorophyllide a oxygenase (CAO)

Organism: Erigeron canadensis
Source: MapMan bin assignment (PLAZA 5.0)

Genes assigned to this bin (2):
- ECA232G4152
- ECA247G1991

Identifier: 7.13.1.6
Parent bin: Coenzyme metabolism > chlorophyll metabolism > chlorophyll biosynthesis
